Organism: Chryseobacterium taiwanense. Proteins placed by automatic annotation (unreviewed entries).

Sub-pathway: UDP-alpha-D-glucuronate from UDP-alpha-D-glucose
Step 1 of 1: UDP-glucose 6-dehydrogenase (EC 1.1.1.22). Genes: RM51_00635 (A0A0B4DE66)
  UDP-alpha-D-glucose + 2 NAD(+) + H2O = UDP-alpha-D-glucuronate + 2 NADH + 3 H(+) [RHEA:23596]

Pathway: UDP-alpha-D-glucuronate biosynthesis (nucleotide-sugar biosynthesis) in Chryseobacterium taiwanense.
